Glycolysis / Gluconeogenesis in Thermodesulforhabdus norvegica DSM 9990
Subsystem of EMBL GEMs Thermodesulforhabdus norvegica DSM 9990, a genome-scale metabolic model of Thermodesulforhabdus norvegica DSM 9990. It holds 20 reactions and 23 genes.
The model file names no subsystems; reactions are grouped by the subsystem or pathway that their identifiers have in BiGG, VMH, KEGG or MetaCyc, so a group may be only a fragment of its pathway.

1. Enolase, EC 4.2.1.11
   D-Glycerate 2-phosphate ⇌ H2O + Phosphoenolpyruvate  (cytosol)
   Genes: WP_093394033.1

2. Pyruvate kinase, EC 2.7.1.40
   ADP + H+ + Phosphoenolpyruvate → ATP + Pyruvate  (cytosol)
   Genes: WP_093395938.1

3. L-lactate dehydrogenase, EC 1.1.1.27
   L-Lactate + NAD+ ⇌ H+ + NADH + Pyruvate  (cytosol)
   Genes: WP_093394376.1

4. Phosphoenolpyruvate synthase, EC 2.7.9.2
   ATP + H2O + Pyruvate → AMP + 2 H+ + Phosphoenolpyruvate + Phosphate  (cytosol)
   Genes: WP_093393887.1 or WP_093393905.1 or WP_093394227.1

5. Hexokinase (D-glucose:ATP), EC 2.7.1.2
   ATP + D-Glucose → ADP + D-Glucose 6-phosphate + H+  (cytosol)
   Genes: WP_093393192.1

6. Glucose-6-phosphate isomerase, EC 5.3.1.9
   D-Glucose 6-phosphate ⇌ D-Fructose 6-phosphate  (cytosol)
   Genes: WP_093394029.1

7. Phosphofructokinase, EC 2.7.1.11
   ATP + D-Fructose 6-phosphate → ADP + D-Fructose 1,6-bisphosphate + H+  (cytosol)
   Genes: WP_093392641.1

8. Fructose-bisphosphate aldolase, EC 4.1.2.13
   D-Fructose 1,6-bisphosphate ⇌ Dihydroxyacetone phosphate + Glyceraldehyde 3-phosphate  (cytosol)
   Genes: WP_093396248.1

9. Triose-phosphate isomerase, EC 5.3.1.1
   Dihydroxyacetone phosphate ⇌ Glyceraldehyde 3-phosphate  (cytosol)
   Genes: WP_093395967.1 or WP_093395968.1

10. Glyceraldehyde-3-phosphate dehydrogenase, EC 1.2.1.59
   Glyceraldehyde 3-phosphate + NAD+ + Phosphate ⇌ 3-Phospho-D-glyceroyl phosphate + H+ + NADH  (cytosol)
   Genes: WP_093395965.1

11. Glyceraldehyde-3-phosphate dehydrogenase (NAD(P)+) (phosphorylating), EC 1.2.1.59
   3-Phospho-D-glyceroyl phosphate + H+ + NADPH → Glyceraldehyde 3-phosphate + NADP+ + Phosphate  (cytosol)
   Genes: WP_093395965.1

12. Phosphoglycerate kinase, EC 2.7.2.3
   3-Phospho-D-glycerate + ATP ⇌ 3-Phospho-D-glyceroyl phosphate + ADP  (cytosol)
   Genes: WP_093395967.1

13. Fructose-bisphosphatase, EC 3.1.3.11
   D-Fructose 1,6-bisphosphate + H2O → D-Fructose 6-phosphate + Phosphate  (cytosol)
   Genes: WP_093394126.1

14. PEPCK re, EC 4.1.1.32
   GTP + Oxaloacetate → CO2 + GDP + Phosphoenolpyruvate  (cytosol)
   Genes: WP_093393620.1

15. Phosphoglycerate mutase, EC 5.4.2.12
   D-Glycerate 2-phosphate ⇌ 3-Phospho-D-glycerate  (cytosol)
   Genes: WP_093392703.1 or WP_093393241.1

16. 1,4-alpha-glucan branching enzyme (glycogen -> bglycogen), EC 2.4.1.18
   Glycogen → Branching glycogen  (cytosol)
   Genes: WP_093396221.1

17. Glycogen debranching enzyme (bglycogen -> glycogen), EC 2.4.1.18
   Branching glycogen → Glycogen  (cytosol)
   Genes: WP_093396219.1

18. Glycogen phosphorylase
   Glycogen + Phosphate → D-Glucose 1-phosphate  (cytosol)
   Genes: WP_093393258.1 or WP_093396221.1

19. Glucose-1-phosphate adenylyltransferase, EC 2.7.7.27
   ATP + D-Glucose 1-phosphate + H+ → ADPglucose + Diphosphate  (cytosol)
   Genes: WP_093393402.1

20. Glycogen synthase (ADPGlc), EC 2.4.1.21
   ADPglucose → ADP + Glycogen + H+  (cytosol)
   Genes: WP_093394357.1 or WP_093394514.1

Genes: WP_093394033.1, WP_093396248.1, WP_093394126.1, WP_093395965.1, WP_093396221.1, WP_093393258.1, WP_093394357.1, WP_093394514.1, WP_093396219.1, WP_093393402.1, WP_093393192.1, WP_093394376.1, WP_093393620.1, WP_093392641.1, WP_093394029.1, WP_093395967.1, WP_093392703.1, WP_093393241.1, WP_093393887.1, WP_093393905.1, WP_093394227.1, WP_093395938.1, WP_093395968.1